Organism: Aspergillus neoniger CBS 115656. Proteins placed by automatic annotation (unreviewed entries).

Other members. Genes: BO87DRAFT_412918 (A0A318YU76), BO87DRAFT_373186 (A0A318ZRG3)

Pathway: biotin biosynthesis (cofactor biosynthesis) in Aspergillus neoniger CBS 115656.
